A KEGG organism pathway
Organism: Aminobacterium colombiense (Prokaryotes > Bacteria > Synergistota > Aminobacterium)
The steps and any description are KEGG's general ones. This genome's genes are matched to them by orthology.

Reaction sequence 1 (genes listed for only part of it)
(1) D-Glucose 1-phosphate => dTDP-glucose. dTTP + D-Glucose 1-phosphate <=> Diphosphate + dTDP-glucose (R02328, EC 2.7.7.24). Catalysed by glucose-1-phosphate thymidylyltransferase: Amico_1734.
(2) dTDP-glucose => dTDP-4-oxo-6-deoxy-D-glucose. dTDP-glucose <=> dTDP-4-oxo-6-deoxy-D-glucose + H2O (R06513, EC 4.2.1.46). Catalysed by dTDP-glucose 4,6-dehydratase: Amico_1731.
(3) dTDP-4-oxo-6-deoxy-D-glucose => dTDP-4-dehydro-beta-L-rhamnose. Reaction R06514. No gene is listed for this step.
(4) dTDP-4-dehydro-beta-L-rhamnose => dTDP-L-rhamnose. dTDP-L-rhamnose + NADP+ <=> dTDP-4-dehydro-beta-L-rhamnose + NADPH + H+ (R02777, EC 1.1.1.133). Catalysed by dTDP-4-dehydrorhamnose reductase: Amico_1784.

This pathway is Polyketide sugar unit biosynthesis - Aminobacterium colombiense.
KEGG pathway aco00523
Class: Metabolism > Metabolism of terpenoids and polyketides
